A KEGG organism pathway
Organism: Tenacibaculum vairaonense (Prokaryotes > Bacteria > Bacteroidota > Tenacibaculum)
Derived from the reference map by orthology, which does not show that the pathway is active here.
Only part of this genome's gene assignments is listed here.

[Reaction sequence 1 (genes listed for only part of it)]
1) Pimeloyl-[acyl-carrier protein] => 8-Amino-7-oxononanoate. Reaction R10124.
2) New starting compound: Pimeloyl-CoA => 8-Amino-7-oxononanoate. Reaction R03210.
3) 8-Amino-7-oxononanoate => 7,8-Diaminononanoate. S-Adenosyl-L-methionine + 8-Amino-7-oxononanoate <=> S-Adenosyl-4-methylthio-2-oxobutanoate + 7,8-Diaminononanoate (R03231, EC 2.6.1.62). Catalysed by adenosylmethionine---8-amino-7-oxononanoate aminotransferase: bioA (T19A02B_3330).
4) 7,8-Diaminononanoate => Dethiobiotin. ATP + 7,8-Diaminononanoate + CO2 <=> ADP + Orthophosphate + Dethiobiotin (R03182, EC 6.3.3.3). Catalysed by dethiobiotin synthetase: bioD (T19A02B_3329).
5) Dethiobiotin => Biotin. Dethiobiotin + Sulfur donor + 2 S-Adenosyl-L-methionine + 2 e- + 2 H+ <=> Biotin + 2 L-Methionine + 2 5'-Deoxyadenosine (R01078, EC 2.8.1.6). Catalysed by biotin synthase: bioB (T19A02B_3334).

[Further reactions]
Malonyl-[acp] methyl ester => 3-Ketoglutaryl-[acp] methyl ester. Malonyl-[acp] methyl ester + Malonyl-[acyl-carrier protein] <=> 3-Ketoglutaryl-[acp] methyl ester + CO2 + Acyl-carrier protein (R10115, EC 2.3.1.179). Catalysed by 3-oxoacyl-[acyl-carrier-protein] synthase II: fabF (T19A02B_2700).
Glutaryl-[acp] methyl ester => 3-Ketopimeloyl-[acp] methyl ester. Glutaryl-[acp] methyl ester + Malonyl-[acyl-carrier protein] <=> 3-Ketopimeloyl-[acp] methyl ester + CO2 + Acyl-carrier protein (R10119, EC 2.3.1.179). Catalysed by 3-oxoacyl-[acyl-carrier-protein] synthase II: fabF.
8-Amino-7-(carboxyamino)nonanoate => Dethiobiotin. 8-Amino-7-(carboxyamino)nonanoate + ATP <=> Dethiobiotin + ADP + Orthophosphate (R12934, EC 6.3.3.3). Catalysed by dethiobiotin synthetase: bioD.

The pathway described above: Biotin metabolism - Tenacibaculum vairaonense
KEGG pathway tvai00780
Class: Metabolism > Metabolism of cofactors and vitamins

[Modules complete in this genome]
Biotin biosynthesis, pimeloyl-ACP/CoA => biotin (M00123)
